Organism: Acinetobacter halotolerans. Proteins placed by automatic annotation (unreviewed entries).

Sub-pathway: acetyl-CoA from acetate
Step 1 of 2: acetate kinase (EC 2.7.2.1). Genes: ackA (EXE30_14500, A0A4Q6X827)
  acetate + ATP = acetyl phosphate + ADP [RHEA:11352]
Step 2 of 2: phosphate acetyltransferase (EC 2.3.1.8). Genes: EXE30_14495 (A0A4Q6XCY6)
  acetyl-CoA + phosphate = acetyl phosphate + CoA [RHEA:19521]

Pathway: acetyl-CoA biosynthesis (metabolic intermediate biosynthesis) in Acinetobacter halotolerans.
